Pentose phosphate pathway in Halanaerobium kushneri

Class: Carbohydrate degradation. Proteins placed by automatic annotation (unreviewed entries).

Sub-pathway: D-ribose 5-phosphate from D-ribulose 5-phosphate (non-oxidative stage)
Step 1 of 1: ribose-5-phosphate isomerase (EC 5.3.1.6). Genes: rpiA (SAMN05421834_11432, A0A1N6YEJ6)
  aldehydo-D-ribose 5-phosphate = D-ribulose 5-phosphate [RHEA:14657]

Sub-pathway: D-ribulose 5-phosphate from D-glucose 6-phosphate (oxidative stage)
Step 1 of 3: glucose-6-phosphate dehydrogenase (NADP(+)) (EC 1.1.1.49); glucose-6-phosphate dehydrogenase [NAD(P)(+)] (EC 1.1.1.363). Genes: zwf (SAMN05421834_106147, A0A1N6UGX5)
  D-glucose 6-phosphate + NADP(+) = 6-phospho-D-glucono-1,5-lactone + NADPH + H(+) [RHEA:15841]
Step 3 of 3: phosphogluconate dehydrogenase (NADP(+)-dependent, decarboxylating) (EC 1.1.1.44). Genes: SAMN05421834_106149 (A0A1N6UHI8)
  6-phospho-D-gluconate + NADP(+) = D-ribulose 5-phosphate + CO2 + NADPH [RHEA:10116]
